Thymidylate biosynthesis in Glaciecola 4H-3-7YE-5 4H-3-7YE-5

Genome GCA_000212335.1 (Gammaproteobacteria); 4 of 7 orthologous groups present.

- Dcd, dCTP deaminase (COG0717; EC 3.5.4.13): Glaag_1885 (AEE22831.1, 199 aa)
- Dut2, Dimeric dUTPase (COG4508; EC 3.6.1.23): Glaag_1070 (AEE22031.1, 218 aa)
- ThyA, Thymidylate synthase (COG0207; EC 2.1.1.45): Glaag_3815 (AEE24742.1, 283 aa)
- Tmk, Thymidylate kinase (COG0125; EC 2.7.4.9): Glaag_2150 (AEE23095.1, 209 aa)
Not found in this genome: NrdD (COG1328), Dut (COG0756), ThyX (COG1351)
